Organism: Candidatus Pelagibacter ubique HTCC1062. Proteins placed by automatic annotation (unreviewed entries).

Member: L-erythrulose-1-phosphate isomerase (EC 5.3.1.33). Genes: tpiA (SAR11_0927, Q4FM49)
  L-erythrulose 1-phosphate = D-erythrulose 4-phosphate [RHEA:49588]

Pathway: erythritol degradation (carbohydrate metabolism) in Candidatus Pelagibacter ubique HTCC1062.
